Heme A biosynthesis in Commensalibacter melissae

Class: Porphyrin-containing compound metabolism. Proteins placed by automatic annotation (unreviewed entries).

Sub-pathway: heme A from heme O
Step 1 of 1: heme a synthase (EC 1.17.99.9). Genes: ctaA (DK869_06860, A0A318N1Q6)
  Fe(II)-heme o + 2 A + H2O = Fe(II)-heme a + 2 AH2 [RHEA:63388]
